A KEGG organism pathway
Organism: Micromonospora endophytica (Prokaryotes > Bacteria > Actinomycetota > Micromonospora)
Projected from a reference pathway through KEGG orthologs, so not all of it need apply to this organism.
Only part of this genome's gene assignments is listed here.

Genes
- Jiend_18540: hypothetical protein [K03070; EC 7.4.2.8]
- secA (Jiend_63840): protein translocase subunit SecA [K03070; EC 7.4.2.8]
- secD (Jiend_07050): preprotein translocase subunit SecD [K03072]
- secF (Jiend_07040): preprotein translocase subunit SecF [K03074]
- secY (Jiend_36020): preprotein translocase subunit SecY [K03076]
- ffh (Jiend_13780): signal recognition particle protein [K03106; EC 3.6.5.4]
- ftsY (Jiend_13850): fused signal recognition particle receptor [K03110]
- tatC (Jiend_62920): sec-independent protein translocase protein TatC [K03118]
- YajC (Jiend_07060): preprotein translocase subunit YajC [K03210]
- Jiend_28440: hypothetical protein [K03217]

Name of this pathway: Bacterial secretion system - Micromonospora endophytica
KEGG pathway meno03070
Class: Environmental Information Processing > Membrane transport
